Osmoregulated periplasmic glucan (OPG) biosynthesis in Scandinavium goeteborgense

Class: Glycan metabolism. Proteins placed by automatic annotation (unreviewed entries).

Other members. Genes: mdoD (EC847_101107, A0A4R6EWP5), mdoC (EC847_101507, A0A4R6EXM2), mdoG (EC847_101506, A0A4R6F003), mdoH (EC847_101505, A0A4R6F034)
